PpGpp biosynthesis in Streptococcus ovuberis

Class: Purine metabolism. Proteins placed by automatic annotation (unreviewed entries).

Sub-pathway: ppGpp from GTP
Step 1 of 2: GTP diphosphokinase (EC 2.7.6.5). Genes: HF992_04795 (A0A7X6S0I9)
  GTP + ATP = guanosine 3'-diphosphate 5'-triphosphate + AMP [RHEA:22088]

Not placed at a step:
Other members. Genes: HF992_08785 (A0A7X6N0Q8)
